A KEGG organism pathway
Organism: Exaiptasia diaphana (Aiptasia) (Eukaryotes > Animals > other Eumetazoa > Cnidarians)
Genes are placed on KEGG's reference pathway by orthology. The organism may not use every step.
Only part of this genome's gene assignments is listed here.

Reaction sequence 1:
(1) 3-Phospho-D-glycerate <=> 3-Phosphonooxypyruvate. 3-Phospho-D-glycerate + NAD+ <=> 3-Phosphonooxypyruvate + NADH + H+ (R01513, EC 1.1.1.95). Catalysed by D-3-phosphoglycerate dehydrogenase / 2-oxoglutarate reductase: 110252178, 110254115.
(2) 3-Phosphonooxypyruvate <=> O-Phospho-L-serine. O-Phospho-L-serine + 2-Oxoglutarate <=> 3-Phosphonooxypyruvate + L-Glutamate (R04173, EC 2.6.1.52). Catalysed by phosphoserine aminotransferase: 110250899.
(3) O-Phospho-L-serine => L-Serine. O-Phospho-L-serine + H2O <=> L-Serine + Orthophosphate (R00582, EC 3.1.3.3). Catalysed by phosphoserine phosphatase: 110243311.

Reaction sequence 2:
(1) Choline => Betaine aldehyde. Choline + Acceptor <=> Betaine aldehyde + Reduced acceptor (R01025, EC 1.1.99.1). Catalysed by choline dehydrogenase: 110234114, 110237353, 110239488, 110239490, 110239508, 110239509, 110239510, 110249474.
(2) Betaine aldehyde => Betaine. Betaine aldehyde + NAD+ + H2O <=> Betaine + NADH + 2 H+ (R02565, EC 1.2.1.8). Catalysed by aldehyde dehydrogenase family 7 member A1: 110236278. Alternatively: Betaine aldehyde + NADP+ + H2O <=> Betaine + NADPH + 2 H+ (R02566, EC 1.2.1.8). Catalysed by aldehyde dehydrogenase family 7 member A1: 110236278.

Reaction sequence 3:
(1) Glycine + Lipoylprotein <=> [Protein]-S8-aminomethyldihydrolipoyllysine + CO2 (R03425, EC 1.4.4.2). Catalysed by glycine cleavage system P protein (glycine dehydrogenase): 110239547.
(2) [Protein]-S8-aminomethyldihydrolipoyllysine + Tetrahydrofolate <=> Dihydrolipoylprotein + 5,10-Methylenetetrahydrofolate + Ammonia (R04125, EC 2.1.2.10). Catalysed by glycine cleavage system T protein (aminomethyltransferase): 110245205.
(3) Dihydrolipoylprotein => Lipoylprotein. Dihydrolipoylprotein + NAD+ <=> Lipoylprotein + NADH + H+ (R03815, EC 1.8.1.4). Catalysed by dihydrolipoyl dehydrogenase: 110247709.
(4) From the substrate of step 2: Glycine + Tetrahydrofolate => Ammonia + 5,10-Methylenetetrahydrofolate. Glycine + Tetrahydrofolate + NAD+ <=> 5,10-Methylenetetrahydrofolate + Ammonia + CO2 + NADH + H+ (R01221, EC 1.4.1.27). Catalysed by glycine cleavage system P protein (glycine dehydrogenase): 110239547; dihydrolipoyl dehydrogenase: 110247709; glycine cleavage system T protein (aminomethyltransferase): 110245205; glycine cleavage system H protein: 110236647.

Reaction sequence 4:
(1) Betaine => N,N-Dimethylglycine. Betaine + L-Homocysteine <=> N,N-Dimethylglycine + L-Methionine (R02821, EC 2.1.1.5). Catalysed by betaine-homocysteine S-methyltransferase: 110231416, 110238130, 110238131, 110238132, 110240957, 110240959, 110240960, 110242935, 110246242.
(2) N,N-Dimethylglycine => Sarcosine. N,N-Dimethylglycine + Tetrahydrofolate + Electron-transferring flavoprotein <=> Sarcosine + 5,10-Methylenetetrahydrofolate + Reduced electron-transferring flavoprotein (R01565, EC 1.5.8.4). Catalysed by dimethylglycine dehydrogenase: 110231395.
(3) Sarcosine => Glycine. Sarcosine + Tetrahydrofolate + Electron-transferring flavoprotein <=> Glycine + 5,10-Methylenetetrahydrofolate + Reduced electron-transferring flavoprotein (R00611, EC 1.5.8.3). Catalysed by sarcosine dehydrogenase: 110254849.

Reaction sequence 5:
(1) L-Serine + L-Homocysteine => L-Cystathionine. L-Serine + L-Homocysteine <=> L-Cystathionine + H2O (R01290, EC 4.2.1.22). Catalysed by cystathionine beta-synthase: 110242846.
(2) L-Cystathionine <=> L-Cysteine. L-Cystathionine + H2O <=> L-Cysteine + Ammonia + 2-Oxobutanoate (R01001, EC 4.4.1.1). Catalysed by cystathionine gamma-lyase: 110253200, 110253201.

Reaction sequence 6:
(1) L-Arginine => Guanidinoacetate. L-Arginine + Glycine <=> L-Ornithine + Guanidinoacetate (R00565, EC 2.1.4.1). Catalysed by glycine amidinotransferase: 110235729, 110243807, 110244478, 110251786.
(2) Guanidinoacetate => Creatine. S-Adenosyl-L-methionine + Guanidinoacetate <=> S-Adenosyl-L-homocysteine + Creatine (R01883, EC 2.1.1.2). Catalysed by guanidinoacetate N-methyltransferase: 110239991.
(3) Creatine => Phosphocreatine. ATP + Creatine <=> ADP + Phosphocreatine (R01881, EC 2.7.3.2). Catalysed by creatine kinase: 110232350, 110238879, 110238913, 110243933, 110245714, 110246393, 110248461, 110248819.
(4) Phosphocreatine => Creatinine. Phosphocreatine <=> Creatinine + Orthophosphate (R07420). Non-enzymatic.

Reaction sequence 7 (genes listed for only part of it):
(1) Betaine => N,N-Dimethylglycine. Reaction R13016.
(2) N,N-Dimethylglycine => Sarcosine. Reaction R01565 (110231395), as in step 2 of reaction sequence 4.
(3) Sarcosine => Glycine. Sarcosine + H2O + Oxygen <=> Glycine + Formaldehyde + Hydrogen peroxide (R00610, EC 1.5.3.1). Catalysed by sarcosine oxidase / L-pipecolate oxidase: 110252228, 110252381.
(4) Glycine <=> L-Serine. 5,10-Methylenetetrahydrofolate + Glycine + H2O <=> Tetrahydrofolate + L-Serine (R00945, EC 2.1.2.1). Catalysed by glycine hydroxymethyltransferase: 110231460, 110244415.
(5) L-Serine => Pyruvate. L-Serine <=> Pyruvate + Ammonia (R00220, EC 4.3.1.17, 4.3.1.19). Catalysed by threonine dehydratase: 110238717, 110253221, 110253223; L-serine/L-threonine ammonia-lyase: 110235043.

Further reactions:
* L-Threonine <=> Glycine. L-Threonine <=> Glycine + Acetaldehyde (R00751, EC 4.1.2.48). Catalysed by threonine aldolase: 110239992.
* Glycine => Glyoxylate. Glycine + H2O + Oxygen <=> Glyoxylate + Ammonia + Hydrogen peroxide (R00366, EC 1.4.3.3). Catalysed by D-amino-acid oxidase: 110233699, 110248305, 110248306, 110248307.
* Glycine <=> Sarcosine. S-Adenosyl-L-methionine + Glycine <=> S-Adenosyl-L-homocysteine + Sarcosine (R00367, EC 2.1.1.20). Catalysed by glycine N-methyltransferase: 110240485.
* Glycine <=> L-2-Amino-3-oxobutanoic acid. Acetyl-CoA + Glycine <=> CoA + L-2-Amino-3-oxobutanoic acid (R00371, EC 2.3.1.29). Catalysed by glycine C-acetyltransferase: 110242305, 110249606.
* Aminoacetone => Methylglyoxal. Aminoacetone + H2O + Oxygen <=> Methylglyoxal + Ammonia + Hydrogen peroxide (R02529, EC 1.4.3.21, 1.4.3.4). Catalysed by monoamine oxidase: 110240371, 110247059, 110252179, 110254114; primary-amine oxidase: 110237498.
* Glycine <=> Glyoxylate. Glycine + 2-Oxoglutarate <=> Glyoxylate + L-Glutamate (R00372, EC 2.6.1.44). Catalysed by alanine-glyoxylate transaminase / (R)-3-amino-2-methylpropionate-pyruvate transaminase: 110243940; alanine-glyoxylate transaminase / serine-glyoxylate transaminase / serine-pyruvate transaminase: 110248353.
* Glycine => 5-Aminolevulinate. Succinyl-CoA + Glycine <=> 5-Aminolevulinate + CoA + CO2 (R00830, EC 2.3.1.37). Catalysed by 5-aminolevulinate synthase: 110243027.
* Glycine <=> L-Allothreonine. L-Allothreonine <=> Glycine + Acetaldehyde (R06171, EC 4.1.2.48). Catalysed by threonine aldolase: 110239992.
* L-Threonine => 2-Oxobutanoate. L-Threonine <=> 2-Oxobutanoate + Ammonia (R00996, EC 4.3.1.19). Catalysed by threonine dehydratase: 110238717, 110253221, 110253223; L-serine/L-threonine ammonia-lyase: 110235043.
* L-Threonine => L-2-Amino-3-oxobutanoic acid. L-Threonine + NAD+ <=> L-2-Amino-3-oxobutanoic acid + NADH + H+ (R01465, EC 1.1.1.103). Catalysed by threonine 3-dehydrogenase: 110254847.
* L-Serine <=> Hydroxypyruvate. L-Serine + Pyruvate <=> Hydroxypyruvate + L-Alanine (R00585, EC 2.6.1.51). Catalysed by alanine-glyoxylate transaminase / serine-glyoxylate transaminase / serine-pyruvate transaminase: 110248353.
* L-Serine <=> Glycine. L-Serine + Glyoxylate <=> Hydroxypyruvate + Glycine (R00588, EC 2.6.1.45). Catalysed by alanine-glyoxylate transaminase / serine-glyoxylate transaminase / serine-pyruvate transaminase: 110248353.
* L-Serine <=> D-Serine (R00589, EC 5.1.1.18). Catalysed by serine racemase: 110246349, 110247581, 110247651.
* D-Serine <=> Pyruvate. D-Serine <=> Pyruvate + Ammonia (R00221, EC 4.3.1.18). Catalysed by D-serine ammonia-lyase: 110234072.
* L-Serine => L-Cysteine. L-Serine + Hydrogen sulfide <=> L-Cysteine + H2O (R00891, EC 4.2.1.22). Catalysed by cystathionine beta-synthase: 110242846.
* D-Glycerate <=> Hydroxypyruvate. D-Glycerate + NAD+ <=> Hydroxypyruvate + NADH + H+ (R01388, EC 1.1.1.81). Catalysed by glyoxylate/hydroxypyruvate reductase: 110232164, 110248450.
* D-Glycerate <=> Hydroxypyruvate. D-Glycerate + NADP+ <=> Hydroxypyruvate + NADPH + H+ (R01392, EC 1.1.1.79, 1.1.1.81). Catalysed by glyoxylate/hydroxypyruvate reductase: 110232164, 110248450.
* D-Glycerate => 2-Phospho-D-glycerate. D-Glycerate + ATP <=> 2-Phospho-D-glycerate + ADP (R08572, EC 2.7.1.165). Catalysed by glycerate 2-kinase: 110234810.
* 2-Phospho-D-glycerate <=> 3-Phospho-D-glycerate (R01518, EC 5.4.2.12). Catalysed by 2,3-bisphosphoglycerate-independent phosphoglycerate mutase: 110245398.

The pathway described above: Glycine, serine and threonine metabolism - Exaiptasia diaphana (Aiptasia)
KEGG pathway epa00260
Class: Metabolism > Amino acid metabolism

Modules complete in this genome:
* Serine biosynthesis, glycerate-3P => serine (M00020)
* Cysteine biosynthesis, homocysteine + serine => cysteine (M00338)
* Creatine pathway (M00047)
* Betaine biosynthesis, choline => betaine (M00555)
* Glycine cleavage system (M00621)
* Betaine metabolism, animals, betaine => glycine (M00974)
